EMBL GEMs Algoriphagus halophilus DSM 15292: Alanine and Aspartate Metabolism
Organism: Algoriphagus halophilus DSM 15292
6 reactions and 11 genes.
The model file names no subsystems; reactions are grouped by the subsystem or pathway that their identifiers have in BiGG, VMH, KEGG or MetaCyc, so a group may be only a fragment of its pathway.

- L-Alanine ⇌ D-Alanine in the cytosol. Alanine racemase (EC 5.1.1.1), encoded by WP_074225924.1.
- D-Alanine + FAD + H2O → FADH2 + Ammonium + Pyruvate in the cytosol. D-Amino acid dehydrogenase (EC 1.4.99.1), encoded by WP_074225434.1.
- L-Asparagine + H2O → L-Aspartate + Ammonium in the periplasm. L-asparaginase (EC 3.5.1.38), encoded by WP_074226279.1.
- L-Asparagine + H2O → L-Aspartate + Ammonium in the cytosol. L-asparaginase (EC 3.5.1.38), encoded by WP_074226279.1 or WP_074226502.1.
- L-Aspartate + ATP + L-Glutamine + H2O → AMP + L-Asparagine + L-Glutamate + H+ + Diphosphate in the cytosol. Asparagine synthase (glutamine-hydrolysing) (EC 6.3.5.4), encoded by WP_074224660.1 or WP_074224687.1 or WP_074224695.1 or WP_074225666.1.
- 2-Oxoglutarate + L-Aspartate ⇌ L-Glutamate + Oxaloacetate in the cytosol. Aspartate transaminase (EC 2.6.1.1), encoded by WP_074222830.1 or WP_074222936.1 or WP_074223818.1.